Organism: Rubinisphaera italica. Proteins placed by automatic annotation (unreviewed entries).

Member: phosphate propanoyltransferase (EC 2.3.1.222). Genes: pduL (Pan54_47110, A0A5C5XN94)
  propanoyl-CoA + phosphate = propanoyl phosphate + CoA [RHEA:28046]

Pathway: 1,2-propanediol degradation (polyol metabolism) in Rubinisphaera italica.
